MapMan bin: Cellular respiration > oxidative phosphorylation > cytochrome c reductase complex > Rieske iron-sulphur component UCR1
Species: Brassica rapa
Database: MapMan bin assignment (PLAZA 5.0)
Identifier: 2.4.3.4
Parent bin: Cellular respiration > oxidative phosphorylation > cytochrome c reductase complex

Genes assigned to this bin (5):
BraA03t09935Z, BraA02t05166Z, BraA10t44545Z, BraA02t05165Z, BraA03t09934Z
